Pyridoxal phosphate biosynthesis in Mariniplasma anaerobium Mahy22

Genome GCF_016865445.1 (Mycoplasmota); 3 of 8 orthologous groups present.

- dxs, Deoxyxylulose-5-phosphate synthase (COG1154; EC 2.2.1.7): MPAN_RS05640 (WP_176238954.1, 608 aa)
- SNZ1, Pyridoxal 5'-phosphate synthase subunit PdxS (COG0214; EC 4.3.3.6): MPAN_RS08540 (WP_176239437.1, 291 aa)
- SNZ2, Pyridoxal 5'-phosphate synthase subunit PdxT (glutamine amidotransferase) (COG0311; EC 4.3.3.6): MPAN_RS08545 (WP_176239438.1, 191 aa)
Not found in this genome: PdxB (COG1052), pdxA (COG1995), pdxJ (COG0854), pdxK (COG2240), pdxH (COG0259)
